A KEGG organism pathway
Organism: Paraflavitalea soli (Prokaryotes > Bacteria > Bacteroidota > Paraflavitalea)
Projected from a reference pathway through KEGG orthologs, so not all of it need apply to this organism.

Genes:
- D3H65_31985: anthranilate synthase component I family protein [K01657; EC 4.1.3.27]
- D3H65_31990: aminodeoxychorismate/anthranilate synthase component II [K01658; EC 4.1.3.27]
- D3H65_14130: ABC transporter substrate-binding protein [K01999]
- D3H65_06915: carboxypeptidase regulatory-like domain-containing protein [K20276]
- D3H65_27650: T9SS C-terminal target domain-containing protein [K20276]
- D3H65_09565: hypothetical protein [K20276]
- D3H65_24645: long-chain fatty acid--CoA ligase [K01897; EC 6.2.1.3]
- D3H65_07915: beta-mannosidase [K01218; EC 3.2.1.78]
- ribD (D3H65_30570): bifunctional diaminohydroxyphosphoribosylaminopyrimidine deaminase/5-amino-6-(5-phosphoribosylamino)uracil reductase RibD [K11752; EC 3.5.4.26, 1.1.1.193]
- D3H65_24900: DMT family transporter [K09936]
- D3H65_15535: efflux transporter outer membrane subunit [K18139]
- D3H65_16700: TolC family protein [K18139]
- D3H65_24700: TolC family protein [K18139]
- D3H65_01935: efflux transporter outer membrane subunit [K18139]
- D3H65_27835: peptidase domain-containing ABC transporter [K20344]
- D3H65_27840: HlyD family efflux transporter periplasmic adaptor subunit [K20345]
- D3H65_03465: ABC transporter substrate-binding protein [K02035]
- D3H65_07770: ABC transporter permease [K02033]
- D3H65_22285: ABC transporter permease [K02034]
- D3H65_16495: ABC transporter ATP-binding protein [K02031]
- yidC (D3H65_14765): membrane protein insertase YidC [K03217]
- D3H65_05200: protein translocase subunit SecDF [K12257]
- secE (D3H65_16180): preprotein translocase subunit SecE [K03073]
- secG (D3H65_13350): preprotein translocase subunit SecG [K03075]
- secY (D3H65_14560): preprotein translocase subunit SecY [K03076]
- yajC (D3H65_03120): preprotein translocase subunit YajC [K03210]
- secA (D3H65_18145): preprotein translocase subunit SecA [K03070; EC 7.4.2.8]
- ftsY (D3H65_12380): signal recognition particle-docking protein FtsY [K03110]
- D3H65_19630: signal recognition particle protein [K03106; EC 3.6.5.4]
- D3H65_05495: phospholipase C, phosphocholine-specific [K01114; EC 3.1.4.3]
- D3H65_30115: phospholipase C, phosphocholine-specific [K01114; EC 3.1.4.3]

This pathway is Quorum sensing - Paraflavitalea soli.
KEGG pathway pseg02024
Class: Cellular Processes > Cellular community - prokaryotes

Quorum sensing (QS) is a regulatory system that allows bacteria to share information about cell density and adjust gene expression accordingly. All QS bacteria produce and release chemical signal molecules called autoinducers (AIs) that increase in concentration as a function of cell density. The most commonly studied AIs belong to one of the following three categories: acylated homoserine lactones, also referred to as AI-1, used by Gram-negative bacteria; peptide signals, used by Gram-positive bacteria; and AI-2, used by both Gram-negative and Gram-positive bacteria. QS can be divided into at least 4 steps: production of AIs by the bacterial cell; release of AIs, either actively or passively, into the surrounding environment; recognition of AIs by specific receptors; and leading to changes in gene regulation once they exceed a threshold concentration. The processes controlled by QS include virulence, competence, conjugation, antibiotic production, motility, sporulation, and biofilm formation.
